Organism: Spirodela polyrhiza
Source: MapMan bin assignment (MapMan store resource 545)

Genes assigned to this bin (1):
- spipo3g0015100

MapMan bin: RNA processing > organelle machinery > RNA modification > C-to-U RNA editing > PPR-type RNA editing factor activities > RNA editing factor (MEF26)
Identifier: 16.6.2.2.4.35
Parent bin: RNA processing > organelle machinery > RNA modification > C-to-U RNA editing > PPR-type RNA editing factor activities
